Klebsiella pneumoniae INF116-sc-2279924

Carbohydrate-active enzymes of this genome, by CAZy family (locus or protein name [GenBank protein]).
Taxonomy ID: 573
Lineage: cellular organisms; Bacteria; Pseudomonadati; Pseudomonadota; Gammaproteobacteria; Enterobacterales; Enterobacteriaceae; Klebsiella; complex; Klebsiella pneumoniae
Glycoside Hydrolases (GH) in 61 proteins; GlycosylTransferases (GT) in 43 proteins; Polysaccharide Lyases (PL) in 1 proteins; Carbohydrate Esterases (CE) in 5 proteins; Carbohydrate-Binding Modules (CBM) in 13 proteins

GH1 (8): D0883_17685 [AXS15085.1]; D0883_11645 [AXS13975.1]; D0883_05510 [AXS12877.1]; D0883_06725 [AXS13097.1]; D0883_08050 [AXS13336.1]; D0883_04545 [AXS12694.1]; D0883_04120 [AXS12615.1]; D0883_05420 [AXS12860.1]
GH2 (1): D0883_13580 [AXS14333.1]
GH3 (2): D0883_16315 [AXS14840.1]; D0883_08085 (BglX) [AXS13342.1]
GH4 (7): D0883_15220 [AXS14640.1]; D0883_14855 [AXS14571.1]; D0883_23375 [AXS16093.1]; D0883_24095 [AXS16225.1]; D0883_00480 [AXS11934.1]; D0883_13150 [AXS14254.1]; D0883_00105 [AXS11861.1]
GH5+CBM35 (1): D0883_05415 [AXS12859.1]
GH8 (2): D0883_01155 [AXS12058.1]; D0883_01195 [AXS12065.1]
GH13 (4): D0883_23365 (TreC) [AXS16091.1]; D0883_00895 [AXS12011.1]; D0883_12325 [AXS14104.1]; D0883_09165 [AXS13530.1]
GH18 (1): D0883_15395 [AXS14673.1]
GH23 (5): D0883_22325 [AXS16803.1]; D0883_24415 [AXS16286.1]; D0883_03780 [AXS12549.1]; D0883_06425 (MltF) [AXS13039.1]; D0883_09790 [AXS13645.1]
GH23+CBM50+CBM50 (1): D0883_21075 [AXS15685.1]
GH24 (1): D0883_15955 [AXS14774.1]
GH31 (2): D0883_17660 [AXS15080.1]; D0883_00470 [AXS11932.1]
GH32 (2): D0883_04485 [AXS16628.1]; D0883_19490 [AXS15400.1]
GH36 (1): D0883_25715 [AXS16512.1]
GH37 (2): D0883_01270 (TreF) [AXS12079.1]; D0883_09800 [AXS13647.1]
GH42 (1): D0883_19935 [AXS15480.1]
GH43 (1): D0883_21660 [AXS15789.1]
GH43+CBM91 (2): D0883_23015 [AXS16031.1]; D0883_03685 [AXS12533.1]
GH53 (1): D0883_19940 [AXS15481.1]
GH77 (1): D0883_01705 [AXS12163.1]
GH78 (1): D0883_12050 [AXS14053.1]
GH102 (1): D0883_04910 [AXS12763.1]
GH103 (1): D0883_05595 [AXS12894.1]
GH105 (1): D0883_09330 [AXS13560.1]
GH186 (2): D0883_16535 [AXS14880.1]; D0883_11735 [AXS13993.1]
GHnc (4): D0883_26840 [AXS16923.1]; D0883_00905 [AXS12012.1]; D0883_08985 [AXS13498.1]; D0883_16360 (YceG) [AXS16735.1]
GT2 (12): D0883_24045 (PgaC) [AXS16216.1]; D0883_16530 (MdoH) [AXS14879.1]; D0883_00700 [AXS11975.1]; D0883_00690 [AXS11973.1]; D0883_08495 [AXS13416.1]; D0883_08485 [AXS13414.1]; D0883_00765 [AXS11985.1]; D0883_08400 [AXS13399.1]; D0883_01135 (BcsA) [AXS12054.1]; D0883_08390 [AXS13397.1]; D0883_01185 [AXS12064.1]; D0883_01390 [AXS12101.1]
GT4 (4): D0883_16895 [AXS14938.1]; D0883_00710 [AXS11977.1]; D0883_08490 [AXS13415.1]; D0883_00705 [AXS11976.1]
GT5 (1): D0883_01650 [AXS12152.1]
GT9 (5): D0883_15495 [AXS14693.1]; D0883_00725 (fragment) [AXS16603.1]; D0883_00715 (RfaQ) [AXS11978.1]; D0883_00740 (RfaC) [AXS11981.1]; D0883_00745 (RfaF) [AXS11982.1]
GT19 (1): D0883_21235 [AXS15708.1]
GT20 (1): D0883_09315 [AXS13557.1]
GT26 (1): D0883_25225 [AXS16424.1]
GT28 (1): D0883_21760 [AXS15809.1]
GT30 (1): D0883_00695 [AXS11974.1]
GT35 (2): D0883_01700 [AXS12162.1]; D0883_01655 [AXS12153.1]
GT51 (4): D0883_21395 [AXS15739.1]; D0883_01800 [AXS12181.1]; D0883_06595 [AXS13072.1]; D0883_02575 [AXS12324.1]
GT56 (1): D0883_25235 [AXS16426.1]
GT73 (1): D0883_00735 [AXS11980.1]
GT83 (1): D0883_01405 [AXS12104.1]
GT111+GT8 (1): D0883_08475 [AXS13412.1]
GT119 (2): D0883_21765 (FtsW) [AXS15810.1]; D0883_18660 (RodA) [AXS15250.1]
GT120 (1): D0883_25230 [AXS16425.1]
GT121 (1): D0883_00730 [AXS16604.1]
GTnc (1): D0883_08405 (fragment) [AXS13400.1]
PL22 (1): D0883_04460 [AXS12678.1]
CE4 (1): D0883_12580 (PuuE) [AXS14154.1]
CE4+GH153 (1): D0883_24040 (PgaB) [AXS16817.1]
CE8 (1): D0883_18015 [AXS15149.1]
CE9 (1): D0883_18490 [AXS15226.1]
CE11 (1): D0883_21730 [AXS15803.1]
CBM34+GH13 (1): D0883_20385 [AXS15567.1]
CBM41+CBM48+GH13 (1): D0883_21415 (PulA) [AXS15742.1]
CBM48+GH13 (2): D0883_01635 [AXS12149.1]; D0883_01640 (GlgX) [AXS12150.1]
CBM50 (4): D0883_09420 (MepM) [AXS13578.1]; D0883_05230 (NlpD) [AXS12824.1]; D0883_12920 (LysM) [AXS14215.1]; D0883_04195 [AXS12630.1]